Riboflavin biosynthesis in Kyrpidia tusciae DSM 2912

Class: Cofactor biosynthesis. Proteins placed by automatic annotation (unreviewed entries).

Sub-pathway: 2-hydroxy-3-oxobutyl phosphate from D-ribulose 5-phosphate
Step 1 of 1: 3,4-dihydroxy-2-butanone-4-phosphate synthase (EC 4.1.99.12); GTP cyclohydrolase II (EC 3.5.4.25). Genes: ribBA (Btus_1824, D5WQB5)
  D-ribulose 5-phosphate = (2S)-2-hydroxy-3-oxobutyl phosphate + formate + H(+) [RHEA:18457]
  GTP + 4 H2O = 2,5-diamino-6-hydroxy-4-(5-phosphoribosylamino)-pyrimidine + formate + 2 phosphate + 3 H(+) [RHEA:23704]

Sub-pathway: 5-amino-6-(D-ribitylamino)uracil from GTP
Step 2 of 4: diaminohydroxyphosphoribosylaminopyrimidine deaminase (EC 3.5.4.26); 5-amino-6-(5-phosphoribosylamino)uracil reductase (EC 1.1.1.193). Genes: Btus_1826 (D5WQB7)
  2,5-diamino-6-hydroxy-4-(5-phosphoribosylamino)-pyrimidine + H2O + H(+) = 5-amino-6-(5-phospho-D-ribosylamino)uracil + NH4(+) [RHEA:21868]
  5-amino-6-(5-phospho-D-ribitylamino)uracil + NADP(+) = 5-amino-6-(5-phospho-D-ribosylamino)uracil + NADPH + H(+) [RHEA:17845]

Sub-pathway: riboflavin from 2-hydroxy-3-oxobutyl phosphate and 5-amino-6-(D-ribitylamino)uracil
Step 1 of 2: 6,7-dimethyl-8-ribityllumazine synthase (EC 2.5.1.78). Genes: ribH (Btus_1823, D5WQB4)
  (2S)-2-hydroxy-3-oxobutyl phosphate + 5-amino-6-(D-ribitylamino)uracil = 6,7-dimethyl-8-(1-D-ribityl)lumazine + phosphate + 2 H2O + H(+) [RHEA:26152]
